Pathway: Sulfur metabolism - Halorubrum lacusprofundi
KEGG pathway hla00920
Organism: Halorubrum lacusprofundi (Prokaryotes > Archaea > Methanobacteriota > Halorubrum)
The steps and any description are KEGG's general ones. This genome's genes are matched to them by orthology.
Class: Metabolism > Energy metabolism

[Reactions]
  3'-Phosphoadenylyl sulfate => Sulfite. Thioredoxin + 3'-Phosphoadenylyl sulfate <=> Thioredoxin disulfide + Sulfite + Adenosine 3',5'-bisphosphate (R02021, EC 1.8.4.8). Catalysed by phosphoadenosine phosphosulfate reductase: Hlac_1106.
  O-Acetyl-L-serine + Hydrogen sulfide => L-Cysteine. O-Acetyl-L-serine + Hydrogen sulfide <=> L-Cysteine + Acetate (R00897, EC 2.5.1.47). Catalysed by cysteine synthase: Hlac_1358.
  Thiosulfate => Tetrathionate. 2 Thiosulfate + Decylubiquinone <=> Tetrathionate + Decylubiquinol (R07177, EC 1.8.5.2). Catalysed by thiosulfate dehydrogenase (quinone) large subunit: Hlac_1027, Hlac_0953, Hlac_0083.
  Thiosulfate => Sulfate. Thiosulfate + 5 H2O + 8 Ferricytochrome c <=> 2 Sulfate + 8 Ferrocytochrome c + 10 H+ (R10151). Catalysed by S-sulfosulfanyl-L-cysteine sulfohydrolase: Hlac_3035.
  Hydrogen sulfide => Polysulfide. n Hydrogen sulfide + n Quinone <=> Polysulfide + n Hydroquinone (R10152, EC 1.8.5.4). Catalysed by sulfide:quinone oxidoreductase: Hlac_2417.
  Thiosulfate => Sulfite. Thiosulfate + Cyanide ion <=> Sulfite + Thiocyanate (R01931, EC 2.8.1.1). Catalysed by thiosulfate/3-mercaptopyruvate sulfurtransferase: Hlac_1687, Hlac_1258, Hlac_1954.
  L-Homoserine => O-Succinyl-L-homoserine. Succinyl-CoA + L-Homoserine <=> CoA + O-Succinyl-L-homoserine (R01777, EC 2.3.1.46). Catalysed by homoserine O-acetyltransferase/O-succinyltransferase: Hlac_2550.
  Alkanesulfonate => Sulfite. Alkanesulfonate + Reduced FMN + Oxygen <=> Aldehyde + FMN + Sulfite + H2O (R07210, EC 1.14.14.5). Catalysed by FMN reductase: Hlac_1047.
  Dimethyl sulfone => Methanesulfonic acid. Dimethyl sulfone + 2 Reduced FMN + 2 Oxygen <=> Methanesulfonic acid + Formaldehyde + 2 FMN + 2 H2O (R10203, EC 1.14.14.35). Catalysed by dimethylsulfone monooxygenase: Hlac_1046.
  Methanesulfonic acid => Sulfite. Methanesulfonic acid + Reduced FMN + Oxygen <=> FMN + Sulfite + H2O + Formaldehyde (R10206, EC 1.14.14.34, 1.14.14.5). Catalysed by FMN reductase: Hlac_1047.

[Other genes on the map]
  Hlac_2149: ABC-type nitrate/sulfonate/bicarbonate transport systems protein [K15553]
  Hlac_2148: binding-protein-dependent transport systems inner membrane component [K15554]
  Hlac_2147: ABC transporter related [K15555; EC 7.6.2.14]
